Organism: Sphaerospermopsis reniformis. Proteins placed by automatic annotation (unreviewed entries).

Member: 6-carboxytetrahydropterin synthase (EC 4.1.2.50). Genes: SR1949_40160 (A0A480A222), SR1949_46190 (A0A480A709)
  7,8-dihydroneopterin 3'-triphosphate + H2O = 6-carboxy-5,6,7,8-tetrahydropterin + triphosphate + acetaldehyde + 2 H(+) [RHEA:27966]
Member: 7-carboxy-7-deazaguanine synthase (EC 4.3.99.3). Genes: queE (SR1949_52030, A0A480A5G4)
  6-carboxy-5,6,7,8-tetrahydropterin + H(+) = 7-carboxy-7-carbaguanine + NH4(+) [RHEA:27974]
Member: 7-cyano-7-deazaguanine synthase (EC 6.3.4.20). Genes: queC (SR1949_20810, A0A479ZWH6)
  7-carboxy-7-carbaguanine + NH4(+) + 2 ATP = 7-cyano-7-carbaguanine + 2 AMP + 2 diphosphate + 2 H(+) [RHEA:27982]

Pathway: 7-cyano-7-deazaguanine biosynthesis (purine metabolism) in Sphaerospermopsis reniformis.
